Organism: Phascolarctobacterium succinatutens YIT 12067. Proteins placed by automatic annotation (unreviewed entries).

Other members. Genes: lspA (HMPREF9443_01551, E8LFB1)

Pathway: lipoprotein biosynthesis (signal peptide cleavage) (protein modification) in Phascolarctobacterium succinatutens YIT 12067.
